Gut microbiome atlas model msp_1252: Primary bile acid biosynthesis
Organism: unclassified RF39 Mollicutes (metagenomic species pangenome msp_1252)
8 reactions.
The model file names no subsystems; reactions are grouped by the subsystem or pathway that their identifiers have in BiGG, VMH, KEGG or MetaCyc, so a group may be only a fragment of its pathway.

- H2O + Taurocholate <-> Taurine + Cholate in the cytosol. Taurocholate amidohydrolase (EC 3.5.1.24), no gene assigned.
- H2O + Taurochenodeoxycholate <-> Taurine + Chenodiol in the cytosol. chenodeoxycholoyltaurine amidohydrolase (EC 3.5.1.24, 3.5.1.74), no gene assigned.
- H2O + Glycochenodeoxycholate <-> Glycine + Chenodiol in the cytosol. Glycochenodeoxycholate amidohydrolase (EC 3.5.1.24), no gene assigned.
- H2O + Glycocholate <-> Glycine + Cholate in the cytosol. Glycocholate amidohydrolase (EC 3.5.1.24), no gene assigned.
- NADH + H+ + 7alpha-Hydroxy-5beta-cholestan-3-one -> NAD + 5beta-Cholestane-3alpha,7alpha-diol in the cytosol. 3alpha,7alpha-Dihydroxy-5beta-cholestane:NAD+ oxidoreductase (EC 1.1.1.50, 1.1.1.53), no gene assigned.
- NADPH + H+ + 7alpha-Hydroxy-5beta-cholestan-3-one -> NADP + 5beta-Cholestane-3alpha,7alpha-diol in the cytosol. 3alpha,7alpha-Dihydroxy-5beta-cholestane:NADP+ oxidoreductase (EC 1.1.1.50, 1.1.1.53), no gene assigned.
- NADH + H+ + 7alpha,12alpha-Dihydroxy-5beta-cholestan-3-one -> NAD + 3alpha,7alpha,12alpha-Trihydroxycoprostane in the cytosol. 3alpha,7alpha,12alpha-Trihydroxy-5beta-cholestane:NAD+ (EC 1.1.1.50, 1.1.1.53), no gene assigned.
- NADPH + H+ + 7alpha,12alpha-Dihydroxy-5beta-cholestan-3-one -> NADP + 3alpha,7alpha,12alpha-Trihydroxycoprostane in the cytosol. 3alpha,7alpha,12alpha-Trihydroxy-5beta-cholestane:NADP+ (EC 1.1.1.50, 1.1.1.53), no gene assigned.